Photosynthesis > photophosphorylation > photosystem I > assembly and maintenance > assembly factor (HCF101)
Panicum hallii, MapMan bin assignment (PLAZA 5.0)

Identifier: 1.1.4.3.1
Parent bin: Photosynthesis > photophosphorylation > photosystem I > assembly and maintenance

Genes assigned to this bin (1):
- Pahal.5G178900
